Coenzyme A biosynthesis in Schleiferilactobacillus perolens DSM 12744

Class: Cofactor biosynthesis. Proteins placed by automatic annotation (unreviewed entries).

Sub-pathway: CoA from (R)-pantothenate
Step 1 of 5: pantothenate kinase (EC 2.7.1.33). Genes: coaA (FD09_GL000912, A0A0R1MRP3)
  (R)-pantothenate + ATP = (R)-4'-phosphopantothenate + ADP + H(+) [RHEA:16373]
Step 3 of 5: phosphopantothenoylcysteine decarboxylase (EC 4.1.1.36); phosphopantothenate--cysteine ligase (CTP) (EC 6.3.2.5). Genes: coaBC (FD09_GL002481, A0A0R1MXK2)
  N-[(R)-4-phosphopantothenoyl]-L-cysteine + H(+) = (R)-4'-phosphopantetheine + CO2 [RHEA:16793]
  (R)-4'-phosphopantothenate + L-cysteine + CTP = N-[(R)-4-phosphopantothenoyl]-L-cysteine + CMP + diphosphate + H(+) [RHEA:19397]
Step 4 of 5: pantetheine-phosphate adenylyltransferase (EC 2.7.7.3). Genes: coaD (FD09_GL001342, A0A0R1N918)
  (R)-4'-phosphopantetheine + ATP + H(+) = 3'-dephospho-CoA + diphosphate [RHEA:19801]
Step 5 of 5: dephospho-CoA kinase (EC 2.7.1.24). Genes: coaE (FD09_GL001485, A0A0R1N2X8)
  3'-dephospho-CoA + ATP = ADP + CoA + H(+) [RHEA:18245]
